A KEGG organism pathway
Organism: Microlunatus phosphovorus (Prokaryotes > Bacteria > Actinomycetota > Microlunatus)
Derived from the reference map by orthology, which does not show that the pathway is active here.

Reaction sequence 1:
Step 1: Acetyl-CoA + Oxaloacetate <=> Citrate. Citrate + CoA <=> Acetyl-CoA + H2O + Oxaloacetate (R00351, EC 2.3.3.1, 2.3.3.5). Catalysed by citrate synthase: MLP_29200, gltA (MLP_11950); 2-methylcitrate synthase: prpC (MLP_20350).
Step 2: Citrate <=> Isocitrate. Citrate <=> cis-Aconitate + H2O (R01325, EC 4.2.1.3). Catalysed by aconitate hydratase: acnA (MLP_22650). Then: Isocitrate <=> cis-Aconitate + H2O (R01900, EC 4.2.1.3). Catalysed by aconitate hydratase: acnA. Alternatively: Citrate <=> Isocitrate (R01324, EC 4.2.1.3). Catalysed by aconitate hydratase: acnA.
Step 3: Isocitrate => 2-Oxoglutarate. Isocitrate + NADP+ <=> Oxalosuccinate + NADPH + H+ (R01899, EC 1.1.1.42). Catalysed by isocitrate dehydrogenase: icd (MLP_12720). Then: Oxalosuccinate <=> 2-Oxoglutarate + CO2 (R00268, EC 1.1.1.42). Catalysed by isocitrate dehydrogenase: icd. Alternatively: Isocitrate + NADP+ <=> 2-Oxoglutarate + CO2 + NADPH + H+ (R00267, EC 1.1.1.42). Catalysed by isocitrate dehydrogenase: icd.
Step 4: 2-Oxoglutarate + Enzyme N6-(lipoyl)lysine => [Dihydrolipoyllysine-residue succinyltransferase] S-succinyldihydrolipoyllysine. 2-Oxoglutarate + Thiamin diphosphate <=> 3-Carboxy-1-hydroxypropyl-ThPP + CO2 (R00621, EC 1.2.4.2). Catalysed by multifunctional 2-oxoglutarate metabolism enzyme: MLP_30780. Then: 3-Carboxy-1-hydroxypropyl-ThPP + Enzyme N6-(lipoyl)lysine <=> [Dihydrolipoyllysine-residue succinyltransferase] S-succinyldihydrolipoyllysine + Thiamin diphosphate (R03316, EC 1.2.4.2). Catalysed by multifunctional 2-oxoglutarate metabolism enzyme: MLP_30780. Alternatively: 2-Oxoglutarate + Enzyme N6-(lipoyl)lysine <=> [Dihydrolipoyllysine-residue succinyltransferase] S-succinyldihydrolipoyllysine + CO2 (R01700, EC 1.2.4.2). Catalysed by multifunctional 2-oxoglutarate metabolism enzyme: MLP_30780.
Step 5: [Dihydrolipoyllysine-residue succinyltransferase] S-succinyldihydrolipoyllysine <=> Succinyl-CoA + Enzyme N6-(dihydrolipoyl)lysine. Succinyl-CoA + Enzyme N6-(dihydrolipoyl)lysine <=> CoA + [Dihydrolipoyllysine-residue succinyltransferase] S-succinyldihydrolipoyllysine (R02570, EC 2.3.1.61). Catalysed by multifunctional 2-oxoglutarate metabolism enzyme: MLP_30780.
Step 6: Enzyme N6-(dihydrolipoyl)lysine <=> Enzyme N6-(lipoyl)lysine. Enzyme N6-(dihydrolipoyl)lysine + NAD+ <=> Enzyme N6-(lipoyl)lysine + NADH + H+ (R07618, EC 1.8.1.4). Catalysed by dihydrolipoyl dehydrogenase: lpd (MLP_25400), lpd (MLP_42220).
  Alternative to steps 4-5: 2-Oxoglutarate <=> Succinyl-CoA. 2 Reduced ferredoxin + Succinyl-CoA + CO2 + 2 H+ <=> 2 Oxidized ferredoxin + 2-Oxoglutarate + CoA (R01197, EC 1.2.7.11, 1.2.7.3). Catalysed by 2-oxoglutarate/2-oxoacid ferredoxin oxidoreductase subunit alpha: korA (MLP_08250); 2-oxoglutarate/2-oxoacid ferredoxin oxidoreductase subunit beta: korB (MLP_08240).
Step 7: Succinyl-CoA <=> Succinate. ATP + Succinate + CoA <=> ADP + Orthophosphate + Succinyl-CoA (R00405, EC 6.2.1.5). Catalysed by succinyl-CoA synthetase alpha subunit: sucD (MLP_12520); succinyl-CoA synthetase beta subunit: sucC (MLP_12510).
Step 8: Succinate <=> Fumarate. Quinone + Succinate <=> Hydroquinone + Fumarate (R02164, EC 1.3.5.1). Catalysed by succinate dehydrogenase flavoprotein subunit: sdhA (MLP_16560); succinate dehydrogenase iron-sulfur subunit: sdhB (MLP_16570); succinate dehydrogenase cytochrome b subunit: sdhC (MLP_16550).
Step 9: Fumarate <=> (S)-Malate. (S)-Malate <=> Fumarate + H2O (R01082, EC 4.2.1.2). Catalysed by fumarate hydratase, class II: fumC (MLP_43720).
Step 10: (S)-Malate <=> Oxaloacetate. (S)-Malate + NAD+ <=> Oxaloacetate + NADH + H+ (R00342, EC 1.1.1.37). Catalysed by malate dehydrogenase: mdh (MLP_12700).

Reaction sequence 2:
Step 1: Pyruvate + Thiamin diphosphate => 2-(alpha-Hydroxyethyl)thiamine diphosphate. Pyruvate + Thiamin diphosphate <=> 2-(alpha-Hydroxyethyl)thiamine diphosphate + CO2 (R00014, EC 1.2.4.1). Catalysed by pyruvate dehydrogenase E1 component: aceE (MLP_32660).
Step 2: 2-(alpha-Hydroxyethyl)thiamine diphosphate + Enzyme N6-(lipoyl)lysine <=> [Dihydrolipoyllysine-residue acetyltransferase] S-acetyldihydrolipoyllysine + Thiamin diphosphate (R03270, EC 1.2.4.1). Catalysed by pyruvate dehydrogenase E1 component: aceE.
Step 3: [Dihydrolipoyllysine-residue acetyltransferase] S-acetyldihydrolipoyllysine <=> Acetyl-CoA + Enzyme N6-(dihydrolipoyl)lysine. Acetyl-CoA + Enzyme N6-(dihydrolipoyl)lysine <=> CoA + [Dihydrolipoyllysine-residue acetyltransferase] S-acetyldihydrolipoyllysine (R02569, EC 2.3.1.12). Catalysed by pyruvate dehydrogenase E2 component (dihydrolipoyllysine-residue acetyltransferase): MLP_42230.
  Alternative to steps 1-3: Pyruvate => Acetyl-CoA. Pyruvate + CoA + NAD+ <=> Acetyl-CoA + CO2 + NADH + H+ (R00209, EC 1.2.1.104). Catalysed by pyruvate dehydrogenase E1 component: aceE; dihydrolipoyl dehydrogenase: lpd; pyruvate dehydrogenase E2 component (dihydrolipoyllysine-residue acetyltransferase): MLP_42230. Alternatively: 2 Reduced ferredoxin + Acetyl-CoA + CO2 + 2 H+ <=> 2 Oxidized ferredoxin + Pyruvate + CoA (R01196, EC 1.2.7.11). Catalysed by 2-oxoglutarate/2-oxoacid ferredoxin oxidoreductase subunit alpha: korA; 2-oxoglutarate/2-oxoacid ferredoxin oxidoreductase subunit beta: korB.
Step 4: Enzyme N6-(dihydrolipoyl)lysine <=> Enzyme N6-(lipoyl)lysine. Reaction R07618 (lpd), as in step 6 of reaction sequence 1.

Further reactions:
  Pyruvate => Oxaloacetate. ATP + Pyruvate + HCO3- <=> ADP + Orthophosphate + Oxaloacetate (R00344, EC 6.4.1.1). Catalysed by pyruvate carboxylase: pyc (MLP_46180).

Compounds on the reference map, across all species:
Pyruvate; Acetyl-CoA; 2-Oxoglutarate; Oxaloacetate; Succinate; Thiamin diphosphate; Phosphoenolpyruvate; Succinyl-CoA; Fumarate; (S)-Malate; Citrate; Isocitrate; cis-Aconitate; 2-(alpha-Hydroxyethyl)thiamine diphosphate; Oxalosuccinate; 3-Carboxy-1-hydroxypropyl-ThPP; Enzyme N6-(lipoyl)lysine; Enzyme N6-(dihydrolipoyl)lysine; [Dihydrolipoyllysine-residue succinyltransferase] S-succinyldihydrolipoyllysine; [Dihydrolipoyllysine-residue acetyltransferase] S-acetyldihydrolipoyllysine

This pathway is Citrate cycle (TCA cycle) - Microlunatus phosphovorus.
KEGG pathway mph00020
Class: Metabolism > Carbohydrate metabolism

The citrate cycle (TCA cycle, Krebs cycle) is an important aerobic pathway for the final steps of the oxidation of carbohydrates and fatty acids. The cycle starts with acetyl-CoA, the activated form of acetate, derived from glycolysis and pyruvate oxidation for carbohydrates and from beta oxidation of fatty acids. The two-carbon acetyl group in acetyl-CoA is transferred to the four-carbon compound of oxaloacetate to form the six-carbon compound of citrate. In a series of reactions two carbons in citrate are oxidized to CO2 and the reaction pathway supplies NADH for use in the oxidative phosphorylation and other metabolic processes. The pathway also supplies important precursor metabolites including 2-oxoglutarate. At the end of the cycle the remaining four-carbon part is transformed back to oxaloacetate. According to the genome sequence data, many organisms seem to lack genes for the full cycle, but contain genes for specific segments.

Modules complete in this genome:
  Citrate cycle, first carbon oxidation, oxaloacetate => 2-oxoglutarate (M00010)
  Citrate cycle, second carbon oxidation, 2-oxoglutarate => oxaloacetate (M00011)
  Citrate cycle (TCA cycle, Krebs cycle) (M00009)
  Pyruvate oxidation, pyruvate => acetyl-CoA (M00307)
  Methylcitrate cycle (M00982)

Related pathways:
  Glycolysis / Gluconeogenesis; Ascorbate and aldarate metabolism; Fatty acid biosynthesis; Fatty acid degradation; Oxidative phosphorylation; Arginine biosynthesis; Alanine, aspartate and glutamate metabolism; Valine, leucine and isoleucine degradation; Tyrosine metabolism; D-Amino acid metabolism; Glyoxylate and dicarboxylate metabolism
